Pathway: One carbon pool by folate - Subtercola sp. PAMC28395
KEGG pathway subt00670
Organism: Subtercola sp. PAMC28395 (Prokaryotes > Bacteria > Actinomycetota > Subtercola)
Projected from a reference pathway through KEGG orthologs, so not all of it need apply to this organism.
Class: Metabolism > Metabolism of cofactors and vitamins

Methionine degradation (module M00035, complete in this genome)
Step 1: L-Methionine => S-Adenosyl-L-methionine. Orthophosphate + Diphosphate + S-Adenosyl-L-methionine <=> ATP + L-Methionine + H2O (R00177, EC 2.5.1.6). Catalysed by S-adenosylmethionine synthetase: metK (KPL76_11440).
Step 2: S-Adenosyl-L-methionine => S-Adenosyl-L-homocysteine. S-Adenosyl-L-methionine + DNA cytosine <=> S-Adenosyl-L-homocysteine + 5-Methylcytosine in DNA (R04858, EC 2.1.1.37). Catalysed by DNA (cytosine-5)-methyltransferase 1: KPL76_06290.
Step 3: S-Adenosyl-L-homocysteine => L-Homocysteine. S-Adenosyl-L-homocysteine + H2O <=> Adenosine + L-Homocysteine (R00192, EC 3.13.2.1). Catalysed by adenosylhomocysteinase: KPL76_04930.
Step 4: L-Serine + L-Homocysteine => L-Cystathionine. L-Serine + L-Homocysteine <=> L-Cystathionine + H2O (R01290, EC 4.2.1.22). Catalysed by cystathionine beta-synthase: KPL76_02310.

C1-unit interconversion, prokaryotes (module M00140, partly present)
Step 1: Tetrahydrofolate <=> 5,10-Methylenetetrahydrofolate. 5,10-Methylenetetrahydrofolate + Glycine + H2O <=> Tetrahydrofolate + L-Serine (R00945, EC 2.1.2.1). Catalysed by glycine hydroxymethyltransferase: KPL76_00520.
Step 2: 5,10-Methylenetetrahydrofolate <=> 5,10-Methenyltetrahydrofolate. 5,10-Methylenetetrahydrofolate + NADP+ <=> 5,10-Methenyltetrahydrofolate + NADPH (R01220, EC 1.5.1.5). Catalysed by methylenetetrahydrofolate dehydrogenase (NADP+) / methenyltetrahydrofolate cyclohydrolase: folD (KPL76_06385).
Step 3: 5,10-Methenyltetrahydrofolate <=> 10-Formyltetrahydrofolate. 5,10-Methenyltetrahydrofolate + H2O <=> 10-Formyltetrahydrofolate + H+ (R01655, EC 3.5.4.9). Catalysed by methylenetetrahydrofolate dehydrogenase (NADP+) / methenyltetrahydrofolate cyclohydrolase: folD.
Step 4: 10-Formyltetrahydrofolate <=> Tetrahydrofolate. Reaction R00943. No gene is listed for this step.

Further reactions
Tetrahydrofolate <=> 5,10-Methylenetetrahydrofolate. [Protein]-S8-aminomethyldihydrolipoyllysine + Tetrahydrofolate <=> Dihydrolipoylprotein + 5,10-Methylenetetrahydrofolate + Ammonia (R04125, EC 2.1.2.10). Catalysed by glycine cleavage system T protein (aminomethyltransferase): gcvT (KPL76_13635).
5,10-Methylenetetrahydrofolate <=> Dihydrofolate. dUMP + 5,10-Methylenetetrahydrofolate <=> Dihydrofolate + dTMP (R02101, EC 2.1.1.45). Catalysed by thymidylate synthase: KPL76_01365.
Dihydrofolate <=> Tetrahydrofolate. Tetrahydrofolate + NAD+ <=> Dihydrofolate + NADH + H+ (R00936, EC 1.5.1.3). Catalysed by dihydrofolate reductase: KPL76_01370.
Dihydrofolate <=> Tetrahydrofolate. Tetrahydrofolate + NADP+ <=> Dihydrofolate + NADPH + H+ (R00939, EC 1.5.1.3). Catalysed by dihydrofolate reductase: KPL76_01370.
5,10-Methenyltetrahydrofolate => Folinic acid. Folinic acid <=> 5,10-Methenyltetrahydrofolate + H2O (R02300, EC 2.1.2.10). Catalysed by glycine cleavage system T protein (aminomethyltransferase): gcvT.
Folinic acid => 5,10-Methenyltetrahydrofolate. ATP + Folinic acid + H+ <=> ADP + Orthophosphate + 5,10-Methenyltetrahydrofolate (R02301, EC 6.3.3.2). Catalysed by 5-formyltetrahydrofolate cyclo-ligase: KPL76_14555.
5,10-Methenyltetrahydrofolate => Tetrahydrofolate. 5'-Phosphoribosylglycinamide + 5,10-Methenyltetrahydrofolate + H2O <=> 5'-Phosphoribosyl-N-formylglycinamide + Tetrahydrofolate (R04326, EC 2.1.2.2). Catalysed by phosphoribosylglycinamide formyltransferase 1: KPL76_00580.
10-Formyltetrahydrofolate => Tetrahydrofolate. 10-Formyltetrahydrofolate + H2O <=> Formate + Tetrahydrofolate (R00944, EC 3.5.1.10). Catalysed by formyltetrahydrofolate deformylase: purU (KPL76_06380).
10-Formyltetrahydrofolate <=> Tetrahydrofolate. 10-Formyltetrahydrofolate + 5'-Phosphoribosylglycinamide <=> Tetrahydrofolate + 5'-Phosphoribosyl-N-formylglycinamide (R04325, EC 2.1.2.2). Catalysed by phosphoribosylglycinamide formyltransferase 1: KPL76_00580.
10-Formyltetrahydrofolate <=> Tetrahydrofolate. 10-Formyltetrahydrofolate + 1-(5'-Phosphoribosyl)-5-amino-4-imidazolecarboxamide <=> Tetrahydrofolate + 1-(5'-Phosphoribosyl)-5-formamido-4-imidazolecarboxamide (R04560, EC 2.1.2.3). Catalysed by phosphoribosylaminoimidazolecarboxamide formyltransferase / IMP cyclohydrolase: purH (KPL76_00575).
Folate => Tetrahydrofolate. Tetrahydrofolate + 2 NAD+ <=> Folate + 2 NADH + 2 H+ (R00937, EC 1.5.1.3). Catalysed by dihydrofolate reductase: KPL76_01370.
Folate => Tetrahydrofolate. Tetrahydrofolate + 2 NADP+ <=> Folate + 2 NADPH + 2 H+ (R00940, EC 1.5.1.3). Catalysed by dihydrofolate reductase: KPL76_01370.
Folate <=> Dihydrofolate. Dihydrofolate + NAD+ <=> Folate + NADH + H+ (R02235, EC 1.5.1.3). Catalysed by dihydrofolate reductase: KPL76_01370.
Folate <=> Dihydrofolate. Dihydrofolate + NADP+ <=> Folate + NADPH + H+ (R02236, EC 1.5.1.3). Catalysed by dihydrofolate reductase: KPL76_01370.

Other genes on the map
gcvP (KPL76_13625): aminomethyl-transferring glycine dehydrogenase [K00281; EC 1.4.4.2]
lpdA (KPL76_11950): dihydrolipoyl dehydrogenase [K00382; EC 1.8.1.4]
lpdA (KPL76_13940): dihydrolipoyl dehydrogenase [K00382; EC 1.8.1.4]
gcvH (KPL76_13630): glycine cleavage system protein GcvH [K02437]

Modules complete in this genome
Tetrahydrofolate biosynthesis, GTP => THF (M00126)
Methionine degradation (M00035)
Glycine cleavage system (M00621)
